Oxidative phosphorylation - Nocardioides anomalus
KEGG pathway nano00190
Organism: Nocardioides anomalus (Prokaryotes > Bacteria > Actinomycetota > Nocardioides)
Projected from a reference pathway through KEGG orthologs, so not all of it need apply to this organism.
Only part of this genome's gene assignments is listed here.
Class: Metabolism > Energy metabolism

Reactions
* Succinate + Quinone => Fumarate + Hydroquinone. Quinone + Succinate <=> Hydroquinone + Fumarate (R02164, EC 1.3.5.1). Catalysed by succinate dehydrogenase flavoprotein subunit: G5V58_04005, G5V58_16330, G5V58_16345; succinate dehydrogenase iron-sulfur subunit: G5V58_16325, G5V58_16350; succinate dehydrogenase cytochrome b subunit: G5V58_16340.
* Ubiquinone + NADH + H+ => Ubiquinol + NAD+. Ubiquinone + NADH + H+ + 4 H+ <=> Ubiquinol + NAD+ + 4 H+ (R11945, EC 7.1.1.2). Catalysed by NADH-quinone oxidoreductase subunit A: G5V58_25310; NADH-quinone oxidoreductase subunit B: G5V58_25315; NADH-quinone oxidoreductase subunit C: G5V58_25320; NADH-quinone oxidoreductase subunit D: G5V58_25325; NADH-quinone oxidoreductase subunit E: nuoE (G5V58_25330); NADH-quinone oxidoreductase subunit F: nuoF (G5V58_25335); NADH-quinone oxidoreductase subunit G: G5V58_25340; NADH-quinone oxidoreductase subunit H: nuoH (G5V58_25345); NADH-quinone oxidoreductase subunit I: nuoI (G5V58_25350); NADH-quinone oxidoreductase subunit J: G5V58_25355; NADH-quinone oxidoreductase subunit K: nuoK (G5V58_25360); NADH-quinone oxidoreductase subunit L: nuoL (G5V58_25365); NADH-quinone oxidoreductase subunit M: G5V58_25370; NADH-quinone oxidoreductase subunit N: nuoN (G5V58_25375).

Other genes on the map
* G5V58_05285: cytochrome ubiquinol oxidase subunit I [K00425; EC 7.1.1.7]
* cydB (G5V58_05290): cytochrome d ubiquinol oxidase subunit II [K00426; EC 7.1.1.7]
* G5V58_19640: RNA degradosome polyphosphate kinase [K00937; EC 2.7.4.1]
* atpB (G5V58_14580): F-type H+-transporting ATPase subunit a [K02108]
* G5V58_14570: F0F1 ATP synthase subunit B [K02109]
* G5V58_14575: F0F1 ATP synthase subunit C [K02110]
* G5V58_14560: F0F1 ATP synthase subunit alpha [K02111; EC 7.1.2.2, 7.2.2.1]
* atpD (G5V58_14550): F0F1 ATP synthase subunit beta [K02112; EC 7.1.2.2, 7.2.2.1]
* G5V58_11890: hypothetical protein [K02114]
* G5V58_10285: protoheme IX farnesyltransferase [K02257; EC 2.5.1.141]
* G5V58_10330: heme A synthase [K02259; EC 1.17.99.9]
* coxB (G5V58_06710): cytochrome c oxidase subunit II [K02275; EC 7.1.1.9]
* G5V58_06780: heme-copper oxidase subunit III [K02276; EC 7.1.1.9]
* G5V58_04020: NAD(P)/FAD-dependent oxidoreductase [K03885; EC 1.6.5.9]
* G5V58_25145: NAD(P)/FAD-dependent oxidoreductase [K03885; EC 1.6.5.9]
* G5V58_06775: c-type cytochrome [K03889; EC 7.1.1.8]
* G5V58_06770: Rieske (2Fe-2S) protein [K03890; EC 7.1.1.8]
* G5V58_04030: cytochrome bc complex cytochrome b subunit [K03891; EC 7.1.1.8]
* G5V58_06765: ubiquinol-cytochrome c reductase cytochrome b subunit [K03891; EC 7.1.1.8]
* ppk2 (G5V58_04460): polyphosphate kinase 2 [K22468; EC 2.7.4.34]
* G5V58_06720: cytochrome c oxidase subunit 4 [K27109; EC 7.1.1.9]

Modules complete in this genome
* NADH:quinone oxidoreductase, prokaryotes (M00144)
* Cytochrome bc1 complex respiratory unit (M00151)
* F-type ATPase, prokaryotes and chloroplasts (M00157)
